Clusters of the STRING functional association network
Organism: Streptoalloteichus hindustanus

Mixed, incl. Immunity protein YezG-like superfamily, and PPE superfamily: SHE77138.1 (PPE-repeat protein); SHE53060.1 (Hypothetical protein); SHE54159.1 (PPE-repeat protein); SHE42093.1 (Hypothetical protein); SHE56669.1 (Hypothetical protein); SHE57828.1 (Hypothetical protein); SHE57863.1 (Hypothetical protein); SHE59847.1 (Dynamin family protein); SHE59934.1 (Dynamin family protein); SHE42797.1 (Type VII secretion protein EccE); SHE42842.1 (Hypothetical protein); SHE65070.1 (Transcriptional regulator, contains XRE-family HTH domain); SHE65100.1 (Phosphotransferase enzyme family protein); SHE67600.1 (O-acetyl-ADP-ribose deacetylase (regulator of RNase III), contains Mac); SHE72124.1 (Predicted arabinose efflux permease, MFS family); SHE72812.1 (Hypothetical protein); SHE73267.1 (Bifunctional DNA primase/polymerase, N-terminal); SHF14382.1 (GDSL-like Lipase/Acylhydrolase family protein); SHF31327.1 (PPE family protein); SHF32984.1 (Protein of unknown function); SHF33207.1 (Hypothetical protein); SHF35429.1 (2'-5' RNA ligase); SHF35452.1 (Hypothetical protein); SHF41831.1 (Sortase family protein); SHF42060.1 (Hypothetical protein); SHF44603.1 (S-formylglutathione hydrolase FrmB); SHG05325.1 (Hypothetical protein); SHG08551.1 (Hypothetical protein); SHG12937.1 (Protein of unknown function); SHG12964.1 (Protein of unknown function); SHG14629.1 (RES domain-containing protein); SHG22449.1 (Hypothetical protein); SHG38493.1 (Hypothetical protein); SHG46425.1 (Hypothetical protein); SHG49974.1 (Hypothetical protein); SHG51222.1 (Hypothetical protein); SHG51248.1 (Protein of unknown function); SHG51280.1 (Protein of unknown function); SHG51310.1 (Hypothetical protein); SHG51337.1 (Protein of unknown function); SHG80233.1 (Proteins of 100 residues with WXG); SHG80258.1 (Hypothetical protein); SHG80679.1 (Hypothetical protein); SHG92763.1 (Methyltransferase, FkbM family); SHH01733.1 (Protein of unknown function)
Mixed, incl. Immunity protein YezG-like superfamily, and Sporulation: SHE53060.1 (Hypothetical protein); SHE54159.1 (PPE-repeat protein); SHE57828.1 (Hypothetical protein); SHE57863.1 (Hypothetical protein); SHE59847.1 (Dynamin family protein); SHE59934.1 (Dynamin family protein); SHE42797.1 (Type VII secretion protein EccE); SHE42842.1 (Hypothetical protein); SHE65070.1 (Transcriptional regulator, contains XRE-family HTH domain); SHE65100.1 (Phosphotransferase enzyme family protein); SHE67600.1 (O-acetyl-ADP-ribose deacetylase (regulator of RNase III), contains Mac); SHE72124.1 (Predicted arabinose efflux permease, MFS family); SHE72812.1 (Hypothetical protein); SHE73267.1 (Bifunctional DNA primase/polymerase, N-terminal); SHF14382.1 (GDSL-like Lipase/Acylhydrolase family protein); SHF32984.1 (Protein of unknown function); SHF33207.1 (Hypothetical protein); SHF35429.1 (2'-5' RNA ligase); SHF35452.1 (Hypothetical protein); SHF42060.1 (Hypothetical protein); SHG05325.1 (Hypothetical protein); SHG08551.1 (Hypothetical protein); SHG12937.1 (Protein of unknown function); SHG12964.1 (Protein of unknown function); SHG14629.1 (RES domain-containing protein); SHG22449.1 (Hypothetical protein); SHG38493.1 (Hypothetical protein); SHG46425.1 (Hypothetical protein); SHG49974.1 (Hypothetical protein); SHG51222.1 (Hypothetical protein); SHG51248.1 (Protein of unknown function); SHG51280.1 (Protein of unknown function); SHG51310.1 (Hypothetical protein); SHG51337.1 (Protein of unknown function); SHG80679.1 (Hypothetical protein); SHG92763.1 (Methyltransferase, FkbM family); SHH01733.1 (Protein of unknown function)
Mixed, incl. Immunity protein YezG-like superfamily, and Protein of unknown function DUF4262: SHE53060.1 (Hypothetical protein); SHE54159.1 (PPE-repeat protein); SHE57828.1 (Hypothetical protein); SHE57863.1 (Hypothetical protein); SHE59847.1 (Dynamin family protein); SHE59934.1 (Dynamin family protein); SHE42797.1 (Type VII secretion protein EccE); SHE42842.1 (Hypothetical protein); SHE72812.1 (Hypothetical protein); SHE73267.1 (Bifunctional DNA primase/polymerase, N-terminal); SHF14382.1 (GDSL-like Lipase/Acylhydrolase family protein); SHF32984.1 (Protein of unknown function); SHF33207.1 (Hypothetical protein); SHF42060.1 (Hypothetical protein); SHG05325.1 (Hypothetical protein); SHG08551.1 (Hypothetical protein); SHG12937.1 (Protein of unknown function); SHG12964.1 (Protein of unknown function); SHG14629.1 (RES domain-containing protein); SHG22449.1 (Hypothetical protein); SHG38493.1 (Hypothetical protein); SHG46425.1 (Hypothetical protein); SHG49974.1 (Hypothetical protein); SHG51222.1 (Hypothetical protein); SHG51248.1 (Protein of unknown function); SHG51280.1 (Protein of unknown function); SHG51310.1 (Hypothetical protein); SHG51337.1 (Protein of unknown function); SHG80679.1 (Hypothetical protein); SHG92763.1 (Methyltransferase, FkbM family); SHH01733.1 (Protein of unknown function)
Mixed, incl. Immunity protein YezG-like superfamily, and Protein of unknown function DUF4262: SHE53060.1 (Hypothetical protein); SHE54159.1 (PPE-repeat protein); SHE57828.1 (Hypothetical protein); SHE57863.1 (Hypothetical protein); SHE42797.1 (Type VII secretion protein EccE); SHE42842.1 (Hypothetical protein); SHE72812.1 (Hypothetical protein); SHE73267.1 (Bifunctional DNA primase/polymerase, N-terminal); SHF14382.1 (GDSL-like Lipase/Acylhydrolase family protein); SHF42060.1 (Hypothetical protein); SHG05325.1 (Hypothetical protein); SHG08551.1 (Hypothetical protein); SHG12937.1 (Protein of unknown function); SHG12964.1 (Protein of unknown function); SHG14629.1 (RES domain-containing protein); SHG22449.1 (Hypothetical protein); SHG38493.1 (Hypothetical protein); SHG49974.1 (Hypothetical protein); SHG51222.1 (Hypothetical protein); SHG51248.1 (Protein of unknown function); SHG51280.1 (Protein of unknown function); SHG51310.1 (Hypothetical protein); SHG51337.1 (Protein of unknown function); SHG80679.1 (Hypothetical protein); SHH01733.1 (Protein of unknown function)
Mixed, incl. Protein of unknown function DUF4262, and Sporulation: SHE53060.1 (Hypothetical protein); SHE57828.1 (Hypothetical protein); SHE42797.1 (Type VII secretion protein EccE); SHE42842.1 (Hypothetical protein); SHE72812.1 (Hypothetical protein); SHE73267.1 (Bifunctional DNA primase/polymerase, N-terminal); SHF42060.1 (Hypothetical protein); SHG05325.1 (Hypothetical protein); SHG08551.1 (Hypothetical protein); SHG12937.1 (Protein of unknown function); SHG12964.1 (Protein of unknown function); SHG14629.1 (RES domain-containing protein); SHG22449.1 (Hypothetical protein); SHG49974.1 (Hypothetical protein); SHG80679.1 (Hypothetical protein); SHH01733.1 (Protein of unknown function)
Mixed, incl. Putative sensory transduction regulator YbjN, and Sister chromatid cohesion: SHE53060.1 (Hypothetical protein); SHE73267.1 (Bifunctional DNA primase/polymerase, N-terminal); SHF42060.1 (Hypothetical protein); SHG49974.1 (Hypothetical protein); SHH01733.1 (Protein of unknown function)
Protein of unknown function DUF4262, and Type II CAAX prenyl endopeptidase Rce1-like: SHE57828.1 (Hypothetical protein); SHG05325.1 (Hypothetical protein); SHG08551.1 (Hypothetical protein); SHG12937.1 (Protein of unknown function); SHG12964.1 (Protein of unknown function)
Immunity protein YezG-like superfamily: SHE54159.1 (PPE-repeat protein); SHG51222.1 (Hypothetical protein); SHG51248.1 (Protein of unknown function); SHG51280.1 (Protein of unknown function); SHG51310.1 (Hypothetical protein)
Mixed, incl. Dynamin, N-terminal, and Modulation by Mtb of host immune system: SHE59847.1 (Dynamin family protein); SHE59934.1 (Dynamin family protein); SHF32984.1 (Protein of unknown function); SHF33207.1 (Hypothetical protein); SHG46425.1 (Hypothetical protein); SHG92763.1 (Methyltransferase, FkbM family)
Mixed, incl. K Homology domain, type 2, and His-Me finger superfamily: era (GTP-binding protein Era); SHF79117.1 (Ribosomal protein RSM22 (predicted rRNA methylase)); SHG25005.1 (Methyltransferase domain-containing protein); SHG82999.1 (Hypothetical protein); SHG83034.1 (DNA/RNA non-specific endonuclease)
Mixed, incl. Structural constituent of chromatin, and Electron transporter, transferring electrons within the cyclic electron transport pathway of photosynthesis activity: SHE52965.1 (Hypothetical protein); SHE71518.1 (Dipeptidyl aminopeptidase/acylaminoacyl peptidase); SHE97665.1 (Helix-turn-helix); SHF40499.1 (Hypothetical protein); SHF41556.1 (Hypothetical protein); SHF41606.1 (Hypothetical protein); SHF45076.1 (Predicted RNA-binding protein containing a PIN domain); SHG08930.1 (RNA polymerase, sigma 28 subunit, SigD/FliA/WhiG); SHG10880.1 (Two component transcriptional regulator, LuxR family); SHG12355.1 (Streptomyces sporulation and cell division protein, SsgA)
Mixed, incl. Division septum assembly, and Prolyl oligopeptidase family: SHE52965.1 (Hypothetical protein); SHE71518.1 (Dipeptidyl aminopeptidase/acylaminoacyl peptidase); SHE97665.1 (Helix-turn-helix); SHG08930.1 (RNA polymerase, sigma 28 subunit, SigD/FliA/WhiG); SHG12355.1 (Streptomyces sporulation and cell division protein, SsgA)
Mostly uncharacterized, incl. Regulation of response to stimulus, and Phospholipid binding: SHE62568.1 (Putative drug exporter of the RND superfamily); SHE62603.1 (Transcriptional regulator, TetR family); SHE75126.1 (2'-5' RNA ligase superfamily protein); SHE97277.1 (Acetyltransferase (GNAT) family protein); SHE97448.1 (Hypothetical protein); SHF12479.1 (CHAP domain-containing protein); SHF39742.1 (Protein of unknown function); SHF41882.1 (Antibiotic biosynthesis monooxygenase); SHF44990.1 (Hypothetical protein); SHF66219.1 (Hypothetical protein); SHG15369.1 (Peptidoglycan/LPS O-acetylase OafA/YrhL, contains acyltransferase and ); SHG25601.1 (Hypothetical protein); SHG50892.1 (LexA-binding, inner membrane-associated putative hydrolase); SHG45239.1 (Nickel-type superoxide dismutase maturation protease); SHG45269.1 (Nickel superoxide dismutase); SHG58424.1 (Hypothetical protein); SHG55198.1 (Lysophospholipase L1); SHG68742.1 (Hypothetical protein); SHG81953.1 (Predicted anti-sigma-YlaC factor YlaD, contains Zn-finger domain); SHG81981.1 (RNA polymerase sigma-70 factor, ECF subfamily); SHG90960.1 (TIGR02680 family protein); SHG90992.1 (TIGR02678 family protein); SHG91027.1 (TIGR02677 family protein); SHG99916.1 (Uncharacterized conserved protein YtfP, gamma-glutamylcyclotransferase)
Mostly uncharacterized, incl. Regulation of response to stimulus, and Phospholipid binding: SHE62568.1 (Putative drug exporter of the RND superfamily); SHE62603.1 (Transcriptional regulator, TetR family); SHE75126.1 (2'-5' RNA ligase superfamily protein); SHE97277.1 (Acetyltransferase (GNAT) family protein); SHE97448.1 (Hypothetical protein); SHF39742.1 (Protein of unknown function); SHF41882.1 (Antibiotic biosynthesis monooxygenase); SHF66219.1 (Hypothetical protein); SHG15369.1 (Peptidoglycan/LPS O-acetylase OafA/YrhL, contains acyltransferase and ); SHG50892.1 (LexA-binding, inner membrane-associated putative hydrolase); SHG68742.1 (Hypothetical protein); SHG81953.1 (Predicted anti-sigma-YlaC factor YlaD, contains Zn-finger domain); SHG81981.1 (RNA polymerase sigma-70 factor, ECF subfamily); SHG90960.1 (TIGR02680 family protein); SHG90992.1 (TIGR02678 family protein); SHG91027.1 (TIGR02677 family protein); SHG99916.1 (Uncharacterized conserved protein YtfP, gamma-glutamylcyclotransferase)
Mixed, incl. Regulation of response to stimulus, and Protein of unknown function DUF6319: SHE75126.1 (2'-5' RNA ligase superfamily protein); SHE97277.1 (Acetyltransferase (GNAT) family protein); SHE97448.1 (Hypothetical protein); SHF39742.1 (Protein of unknown function); SHF66219.1 (Hypothetical protein); SHG50892.1 (LexA-binding, inner membrane-associated putative hydrolase); SHG68742.1 (Hypothetical protein); SHG90960.1 (TIGR02680 family protein); SHG90992.1 (TIGR02678 family protein); SHG91027.1 (TIGR02677 family protein); SHG99916.1 (Uncharacterized conserved protein YtfP, gamma-glutamylcyclotransferase)
Mixed, incl. Regulation of defense response, and Gamma-glutamyl cyclotransferase-like: SHE97277.1 (Acetyltransferase (GNAT) family protein); SHE97448.1 (Hypothetical protein); SHF39742.1 (Protein of unknown function); SHG90992.1 (TIGR02678 family protein); SHG91027.1 (TIGR02677 family protein); SHG99916.1 (Uncharacterized conserved protein YtfP, gamma-glutamylcyclotransferase)
Mixed, incl. Peptidase S24/S26A/S26B/S26C, and Nickel cation binding: SHF12479.1 (CHAP domain-containing protein); SHG45239.1 (Nickel-type superoxide dismutase maturation protease); SHG45269.1 (Nickel superoxide dismutase); SHG58424.1 (Hypothetical protein); SHG55198.1 (Lysophospholipase L1)
Translocation, and Protein targeting to ER: secE (Preprotein translocase subunit SecE); SHE99413.1 (Preprotein translocase subunit SecG); tatA (Sec-independent protein translocase protein TatA); tatC (Sec-independent protein translocase protein TatC); ftsY (Signal recognition particle-docking protein FtsY); ffh (Signal recognition particle subunit FFH/SRP54 (srp54)); tatA-2 (Sec-independent protein translocase protein TatA); SHG13157.1 (Preprotein translocase subunit YajC); secD (Preprotein translocase subunit SecD); secF (Preprotein translocase subunit SecF); tatB (Sec-independent protein translocase protein TatB); SHG39989.1 (Membrane associated serine protease, rhomboid family); secA (Preprotein translocase subunit SecA)
Protein targeting to ER, and Translocation: secE (Preprotein translocase subunit SecE); SHE99413.1 (Preprotein translocase subunit SecG); ftsY (Signal recognition particle-docking protein FtsY); ffh (Signal recognition particle subunit FFH/SRP54 (srp54)); secA (Preprotein translocase subunit SecA)
Mixed, incl. Aminoacyltransferase activity, and Histidine kinase-like ATPases: SHE80043.1 (Protein of unknown function); SHE80072.1 (Predicted arabinose efflux permease, MFS family); SHE80114.1 (Glutamine cyclotransferase); SHE80158.1 (Protein of unknown function); SHE80198.1 (Hypothetical protein)
Mixed, incl. NlpC/P60 family, and ATP-binding cassette (ABC) transporter complex: SHG91779.1 (Hypothetical protein); SHG91837.1 (Hypothetical protein); SHG91872.1 (DNA helicase HerA, contains HAS-barrel and ATPase domains); SHG91906.1 (Hypothetical protein); SHG91937.1 (Hypothetical protein); SHG91976.1 (NlpC/P60 family protein)
Mixed, incl. Winged helix DNA-binding domain, and DivIVA domain: SHG34364.1 (DNA-binding transcriptional regulator, PadR family); SHG34387.1 (Hypothetical protein); SHG34415.1 (DivIVA domain-containing protein); SHG34447.1 (Carbon monoxide dehydrogenase subunit G); SHG34476.1 (DNA-3-methyladenine glycosylase I)
Mixed, incl. Predicted membrane protein (DUF2231), and Tetracyclin repressor-like, C-terminal domain 16: SHE54415.1 (Transcriptional regulator, TetR family); SHE54456.1 (Uncharacterized membrane protein); SHF32007.1 (Trp region conserved hypothetical membrane protein); SHF32045.1 (Hypothetical protein); SHF32105.1 (Transcriptional regulator, TetR family); SHF99935.1 (Transcriptional regulator, TetR family)
Mostly uncharacterized, incl. Arsenical pump ATPase, ArsA/GET3, and Nonribosomal peptide biosynthetic process: SHE49245.1 (1-acyl-sn-glycerol-3-phosphate acyltransferase); SHE49282.1 (UDP-glucose 4-epimerase); SHE49773.1 (Putative sensory transduction regulator); mshA (D-inositol-3-phosphate glycosyltransferase); SHE49832.1 (Pimeloyl-ACP methyl ester carboxylesterase); SHE49863.1 (Lipoprotein-anchoring transpeptidase ErfK/SrfK); SHE57794.1 (Hypothetical protein); SHE63195.1 (Acetyltransferase (GNAT) family protein); SHE63228.1 (DNA-binding transcriptional regulator, MocR family, contains an aminot); ddl (D-alanine-D-alanine ligase); SHE71719.1 (Arsenite efflux ATP-binding protein ArsA); SHE71756.1 (Anion-transporting ATPase, ArsA/GET3 family); SHF39624.1 (Hypothetical protein); SHF39642.1 (Cys-tRNA(Pro) deacylase, prolyl-tRNA editing enzyme YbaK/EbsC); SHF39668.1 (Ribosomal protein S18 acetylase RimI); SHF39698.1 (Protein-L-isoaspartate O-methyltransferase); SHF40562.1 (Hypothetical protein); SHF40592.1 (Hypothetical protein); SHF40626.1 (Arsenite efflux ATP-binding protein ArsA); SHF40654.1 (Polyketide cyclase / dehydrase and lipid transport); SHF40676.1 (Calcineurin-like phosphoesterase); SHF67504.1 (DNA-binding transcriptional regulator, MocR family, contains an aminot); SHG06619.1 (Protein of unknown function); SHG06647.1 (Transcriptional regulator, AsnC family); SHG06711.1 (Acetyltransferase (GNAT) family protein); SHG37588.1 (Predicted unusual protein kinase regulating ubiquinone biosynthesis, A); SHG49089.1 (AIG2-like family protein); SHG45924.1 (Hypothetical protein); SHG45954.1 (Acyltransferase, WS/DGAT/MGAT); SHG45990.1 (23S rRNA (guanosine2251-2'-O)-methyltransferase); SHG46031.1 (Protein of unknown function); SHH01791.1 (Glutamate-cysteine ligase family 2(GCS2))
Mostly uncharacterized, incl. Arsenical pump ATPase, ArsA/GET3, and RNA methyltransferase TrmH family: SHE49245.1 (1-acyl-sn-glycerol-3-phosphate acyltransferase); SHE49282.1 (UDP-glucose 4-epimerase); SHE49773.1 (Putative sensory transduction regulator); mshA (D-inositol-3-phosphate glycosyltransferase); SHE49832.1 (Pimeloyl-ACP methyl ester carboxylesterase); SHE49863.1 (Lipoprotein-anchoring transpeptidase ErfK/SrfK); SHE57794.1 (Hypothetical protein); SHE71719.1 (Arsenite efflux ATP-binding protein ArsA); SHE71756.1 (Anion-transporting ATPase, ArsA/GET3 family); SHF40654.1 (Polyketide cyclase / dehydrase and lipid transport); SHG06619.1 (Protein of unknown function); SHG06647.1 (Transcriptional regulator, AsnC family); SHG06711.1 (Acetyltransferase (GNAT) family protein); SHG37588.1 (Predicted unusual protein kinase regulating ubiquinone biosynthesis, A); SHG45924.1 (Hypothetical protein); SHG45954.1 (Acyltransferase, WS/DGAT/MGAT); SHG45990.1 (23S rRNA (guanosine2251-2'-O)-methyltransferase); SHG46031.1 (Protein of unknown function); SHH01791.1 (Glutamate-cysteine ligase family 2(GCS2))
Mixed, incl. Arsenical pump ATPase, ArsA/GET3, and Putative sensory transduction regulator YbjN: SHE49245.1 (1-acyl-sn-glycerol-3-phosphate acyltransferase); SHE49282.1 (UDP-glucose 4-epimerase); SHE49773.1 (Putative sensory transduction regulator); mshA (D-inositol-3-phosphate glycosyltransferase); SHE49832.1 (Pimeloyl-ACP methyl ester carboxylesterase); SHE49863.1 (Lipoprotein-anchoring transpeptidase ErfK/SrfK); SHE57794.1 (Hypothetical protein); SHE71719.1 (Arsenite efflux ATP-binding protein ArsA); SHE71756.1 (Anion-transporting ATPase, ArsA/GET3 family); SHF40654.1 (Polyketide cyclase / dehydrase and lipid transport); SHG37588.1 (Predicted unusual protein kinase regulating ubiquinone biosynthesis, A)
Mixed, incl. Arsenical pump ATPase, ArsA/GET3, and Ubiquinone binding: SHE49245.1 (1-acyl-sn-glycerol-3-phosphate acyltransferase); SHE49282.1 (UDP-glucose 4-epimerase); SHE71719.1 (Arsenite efflux ATP-binding protein ArsA); SHE71756.1 (Anion-transporting ATPase, ArsA/GET3 family); SHF40654.1 (Polyketide cyclase / dehydrase and lipid transport); SHG37588.1 (Predicted unusual protein kinase regulating ubiquinone biosynthesis, A)
Mixed, incl. D-alanine--D-alanine ligase, and Gamma-glutamyl cyclotransferase-like: SHE63195.1 (Acetyltransferase (GNAT) family protein); SHE63228.1 (DNA-binding transcriptional regulator, MocR family, contains an aminot); ddl (D-alanine-D-alanine ligase); SHF67504.1 (DNA-binding transcriptional regulator, MocR family, contains an aminot); SHG49089.1 (AIG2-like family protein)
Mixed, incl. aminoacyl-tRNA hydrolase activity, and Uncharacterised conserved protein UCP010361, membrane: SHE55605.1 (Hypothetical protein); SHE61447.1 (Hypothetical protein); SHE61483.1 (Uncharacterized membrane protein); SHE61569.1 (Hypothetical protein); SHG39497.1 (Uncharacterized conserved protein, DUF305 family); SHG39529.1 (Hypothetical protein); SHG39605.1 (Peptidyl-tRNA hydrolase)
ATPase, AAA-3, and Domain of unknown function DUF58: SHF34075.1 (MoxR-like ATPase); SHF34107.1 (Uncharacterized conserved protein, DUF58 family, contains vWF domain); SHF34141.1 (Transglutaminase-like enzyme, putative cysteine protease); SHG66947.1 (Ca-activated chloride channel family protein); SHG66981.1 (Protein of unknown function DUF58); SHG67016.1 (MoxR-like ATPase)
TAT protein transport complex: tatA (Sec-independent protein translocase protein TatA); tatC (Sec-independent protein translocase protein TatC); tatA-2 (Sec-independent protein translocase protein TatA); tatB (Sec-independent protein translocase protein TatB); SHG39989.1 (Membrane associated serine protease, rhomboid family)
Putative neutral zinc metallopeptidase: SHE69489.1 (Hypothetical protein); SHG03759.1 (Predicted metalloprotease); SHG37223.1 (Hypothetical protein); SHG37253.1 (Hypothetical protein); SHG37280.1 (Hypothetical protein); SHG37313.1 (Predicted membrane protein)
Mixed, incl. Subtilase family, and Tuberculosis: SHE57453.1 (Trypsin-like peptidase domain-containing protein); SHE42348.1 (Early secretory antigenic target ESAT-6); SHE42418.1 (WXG100 family type VII secretion target); SHE58454.1 (FtsK/SpoIIIE family protein); SHE42544.1 (DNA segregation ATPase FtsK/SpoIIIE, S-DNA-T family); SHE42584.1 (Type VII secretion integral membrane protein EccD); SHE42627.1 (Membrane-anchored mycosin MYCP); SHE60326.1 (Type VII secretion-associated serine protease mycosin); SHE42757.1 (Type VII secretion protein EccB); SHE42877.1 (Peptidase inhibitor I9); SHE98894.1 (Serine protease); SHF03828.1 (Hypothetical protein); SHF31104.1 (Protein of unknown function); SHF35259.1 (Hypothetical protein); SHF38628.1 (Hypothetical protein); SHF43603.1 (Subtilisin inhibitor-like); SHF44180.1 (Subtilase family protein); SHF69498.1 (Peptidase inhibitor I9); SHF79150.1 (Hypothetical protein); SHG03963.1 (Hypothetical protein); SHG03989.1 (Hypothetical protein); SHG27714.1 (Lysophospholipase L1); SHG22399.1 (Choice-of-anchor C domain-containing protein); SHG31794.1 (Hypothetical protein); SHG32893.1 (Hypothetical protein); SHG32931.1 (Hypothetical protein); SHG32962.1 (Hypothetical protein); SHG82316.1 (Serine protease, subtilisin family); SHG82385.1 (Peptidase inhibitor I9); SHG81027.1 (Serine protease, subtilisin family); SHH00278.1 (Hypothetical protein); SHH00311.1 (Hypothetical protein); SHH00338.1 (FtsK/SpoIIIE family protein); SHH00379.1 (Hypothetical protein); SHH01181.1 (Hypothetical protein); SHH01208.1 (Protein of unknown function); SHH01238.1 (PPE-repeat protein); SHH05712.1 (Type VII secretion protein EccB); SHH05743.1 (Type VII secretion integral membrane protein EccD); SHH05767.1 (DNA segregation ATPase FtsK/SpoIIIE, S-DNA-T family); SHH05794.1 (Type VII secretion-associated serine protease mycosin); SHH05829.1 (Hypothetical protein); SHH05850.1 (Hypothetical protein); SHH05880.1 (Conserved DNA-binding protein YbaB); SHH05911.1 (Hypothetical protein); SHH05942.1 (Hypothetical protein); SHH05977.1 (WXG100 family type VII secretion target); SHH06005.1 (WXG100 family type VII secretion target); SHH08237.1 (Hypothetical protein); SHH11199.1 (EspG family protein); SHH11225.1 (Hypothetical protein); SHH11254.1 (Hypothetical protein)
Mixed, incl. Subtilase family, and Tuberculosis: SHE57453.1 (Trypsin-like peptidase domain-containing protein); SHE42348.1 (Early secretory antigenic target ESAT-6); SHE42418.1 (WXG100 family type VII secretion target); SHE58454.1 (FtsK/SpoIIIE family protein); SHE42544.1 (DNA segregation ATPase FtsK/SpoIIIE, S-DNA-T family); SHE42584.1 (Type VII secretion integral membrane protein EccD); SHE42627.1 (Membrane-anchored mycosin MYCP); SHE60326.1 (Type VII secretion-associated serine protease mycosin); SHE42757.1 (Type VII secretion protein EccB); SHE42877.1 (Peptidase inhibitor I9); SHE98894.1 (Serine protease); SHF03828.1 (Hypothetical protein); SHF31104.1 (Protein of unknown function); SHF35259.1 (Hypothetical protein); SHF38628.1 (Hypothetical protein); SHF43603.1 (Subtilisin inhibitor-like); SHF44180.1 (Subtilase family protein); SHF69498.1 (Peptidase inhibitor I9); SHF79150.1 (Hypothetical protein); SHG03963.1 (Hypothetical protein); SHG03989.1 (Hypothetical protein); SHG27714.1 (Lysophospholipase L1); SHG22399.1 (Choice-of-anchor C domain-containing protein); SHG31794.1 (Hypothetical protein); SHG82316.1 (Serine protease, subtilisin family); SHG82385.1 (Peptidase inhibitor I9); SHG81027.1 (Serine protease, subtilisin family); SHH00278.1 (Hypothetical protein); SHH00311.1 (Hypothetical protein); SHH00338.1 (FtsK/SpoIIIE family protein); SHH00379.1 (Hypothetical protein); SHH01181.1 (Hypothetical protein); SHH01208.1 (Protein of unknown function); SHH01238.1 (PPE-repeat protein); SHH05712.1 (Type VII secretion protein EccB); SHH05743.1 (Type VII secretion integral membrane protein EccD); SHH05767.1 (DNA segregation ATPase FtsK/SpoIIIE, S-DNA-T family); SHH05794.1 (Type VII secretion-associated serine protease mycosin); SHH05829.1 (Hypothetical protein); SHH05850.1 (Hypothetical protein); SHH05880.1 (Conserved DNA-binding protein YbaB); SHH05911.1 (Hypothetical protein); SHH05942.1 (Hypothetical protein); SHH05977.1 (WXG100 family type VII secretion target); SHH06005.1 (WXG100 family type VII secretion target); SHH08237.1 (Hypothetical protein)
